Vesicle trafficking > post-Golgi trafficking > target membrane fusion > membrane fusion complexes > Qc-type SNARE components > SYP5-group component
Setaria italica, MapMan bin assignment (PLAZA 5.0)

Identifier: 22.3.5.1.4.1
Parent bin: Vesicle trafficking > post-Golgi trafficking > target membrane fusion > membrane fusion complexes > Qc-type SNARE components

Genes assigned to this bin (2):
- Seita.7G183500
- Seita.9G562500
